Organism: Nocardia aurantiaca. Proteins placed by automatic annotation (unreviewed entries).

Sub-pathway: heme O from protoheme
Step 1 of 1: heme o synthase (EC 2.5.1.141). Genes: ctaB (GLP40_20370, A0A6I3L1I2)
  heme b + (2E,6E)-farnesyl diphosphate + H2O = Fe(II)-heme o + diphosphate [RHEA:28070]

Pathway: heme O biosynthesis (porphyrin-containing compound metabolism) in Nocardia aurantiaca.
